Bacterial secretion system - Ralstonia mannitolilytica
KEGG pathway rmn03070
Organism: Ralstonia mannitolilytica (Prokaryotes > Bacteria > Betaproteobacteria > Ralstonia)
Genes are placed on KEGG's reference pathway by orthology. The organism may not use every step.
Only part of this genome's gene assignments is listed here.
Class: Environmental Information Processing > Membrane transport

[Genes]
  TK49_01475: pilus assembly protein PilZ [K02452]
  TK49_01520: general secretion pathway protein GspD [K02453]
  TK49_01525: general secretion pathway protein GspE [K02454; EC 7.4.2.8]
  TK49_01530: general secretion pathway protein GspF [K02455]
  TK49_01480: secretion system protein G [K02456]
  TK49_01485: general secretion pathway protein GspH [K02457]
  TK49_01490: general secretion pathway protein GspI [K02458]
  TK49_01495: general secretion pathway protein GspJ [K02459]
  TK49_01500: general secretion pathway protein GspK [K02460]
  TK49_01505: general secretion pathway protein GspL [K02461]
  TK49_01510: general secretion pathway protein GspM [K02462]
  secA (TK49_06230): preprotein translocase subunit SecA [K03070; EC 7.4.2.8]
  TK49_04815: preprotein translocase subunit SecB [K03071]
  TK49_05990: preprotein translocase subunit SecD [K03072]
  TK49_00850: preprotein translocase subunit SecE [K03073]
  TK49_05985: preprotein translocase subunit SecF [K03074]
  TK49_13845: preprotein translocase subunit SecG [K03075]
  secY (TK49_00635): preprotein translocase subunit SecY [K03076]
  TK49_06350: signal recognition particle [K03106; EC 3.6.5.4]
  TK49_04985: cell division protein FtsY [K03110]
  TK49_00345: preprotein translocase subunit TatA [K03116]
  tatB (TK49_00340): preprotein translocase [K03117]
  TK49_00335: twin-arginine protein translocation system subunit TatC [K03118]
  TK49_06770: hypothetical protein [K03200]
  TK49_06775: conjugal transfer protein [K03201]
  TK49_05995: preprotein translocase subunit YajC [K03210]
  TK49_03575: insertase [K03217]
  TK49_21715: hypothetical protein [K03223]
  TK49_21665: hypothetical protein [K03225]
  ssaR (TK49_21660): type III secretion system protein SsaR [K03226]
  TK49_21680: type III secretion protein HrpO [K03227]
  TK49_21730: type III secretion system protein [K03228]
  TK49_08190: type VI secretion protein [K11904]
  TK49_19340: hypothetical protein [K11904]
  TK49_07550: channel protein TolC [K12340]
